# Fatty acid biosynthesis - Mesorhizobium sp. WSM1497
KEGG pathway mesw00061
Organism: Mesorhizobium sp. WSM1497 (Prokaryotes > Bacteria > Alphaproteobacteria > Mesorhizobium)
Genes are placed on KEGG's reference pathway by orthology. The organism may not use every step.
Class: Metabolism > Lipid metabolism

Fatty acid biosynthesis, elongation (module M00083, complete in this genome):
1. Acetyl-[acyl-carrier protein] + Malonyl-[acyl-carrier protein] => Acetoacetyl-[acp]. Acetyl-[acyl-carrier protein] + Malonyl-[acyl-carrier protein] <=> Acetoacetyl-[acp] + CO2 + Acyl-carrier protein (R04355, EC 2.3.1.179, 2.3.1.41). Catalysed by 3-oxoacyl-[acyl-carrier-protein] synthase I: A9K65_000055, A9K65_033220; 3-oxoacyl-[acyl-carrier-protein] synthase II: A9K65_002840, A9K65_018465, A9K65_018470, A9K65_026115.
2. Acetoacetyl-[acp] <=> (3R)-3-Hydroxybutanoyl-[acyl-carrier protein]. (3R)-3-Hydroxybutanoyl-[acyl-carrier protein] + NADP+ <=> Acetoacetyl-[acp] + NADPH + H+ (R04533, EC 1.1.1.100). Catalysed by 3-oxoacyl-[acyl-carrier protein] reductase: A9K65_003250, A9K65_011040, fabG (A9K65_012620), A9K65_013350, A9K65_020595, A9K65_022865, A9K65_024345, A9K65_026125, fabG (A9K65_029455), A9K65_031615.
3. (3R)-3-Hydroxybutanoyl-[acyl-carrier protein] <=> But-2-enoyl-[acyl-carrier protein]. (3R)-3-Hydroxybutanoyl-[acyl-carrier protein] <=> But-2-enoyl-[acyl-carrier protein] + H2O (R04428, EC 4.2.1.59). Catalysed by 3-hydroxyacyl-[acyl-carrier protein] dehydratase / trans-2-decenoyl-[acyl-carrier protein] isomerase: A9K65_000050; 3-hydroxyacyl-[acyl-carrier-protein] dehydratase: A9K65_022160.
4. But-2-enoyl-[acyl-carrier protein] <=> Butyryl-[acp]. Butyryl-[acp] + NAD+ <=> But-2-enoyl-[acyl-carrier protein] + NADH + H+ (R04429, EC 1.3.1.9). Catalysed by enoyl-[acyl-carrier protein] reductase I: A9K65_000060, A9K65_027740. Alternatively: Butyryl-[acp] + NADP+ <=> But-2-enoyl-[acyl-carrier protein] + NADPH + H+ (R04430, EC 1.3.1.10). Catalysed by enoyl-[acyl-carrier protein] reductase I: A9K65_000060, A9K65_027740.
5. Butyryl-[acp] + Malonyl-[acyl-carrier protein] => 3-Oxohexanoyl-[acp]. Butyryl-[acp] + Malonyl-[acyl-carrier protein] <=> 3-Oxohexanoyl-[acp] + CO2 + Acyl-carrier protein (R04952, EC 2.3.1.179, 2.3.1.41). Catalysed by 3-oxoacyl-[acyl-carrier-protein] synthase I: A9K65_000055, A9K65_033220; 3-oxoacyl-[acyl-carrier-protein] synthase II: A9K65_002840, A9K65_018465, A9K65_018470, A9K65_026115.
6. 3-Oxohexanoyl-[acp] <=> (3R)-3-Hydroxyhexanoyl-[acyl-carrier protein]. (3R)-3-Hydroxyhexanoyl-[acyl-carrier protein] + NADP+ <=> 3-Oxohexanoyl-[acp] + NADPH + H+ (R04953, EC 1.1.1.100). Catalysed by 3-oxoacyl-[acyl-carrier protein] reductase: A9K65_003250, A9K65_011040, fabG, A9K65_013350, A9K65_020595, A9K65_022865, A9K65_024345, A9K65_026125, A9K65_031615.
7. (3R)-3-Hydroxyhexanoyl-[acyl-carrier protein] <=> trans-Hex-2-enoyl-[acp]. (3R)-3-Hydroxyhexanoyl-[acyl-carrier protein] <=> trans-Hex-2-enoyl-[acp] + H2O (R04954, EC 4.2.1.59). Catalysed by 3-hydroxyacyl-[acyl-carrier protein] dehydratase / trans-2-decenoyl-[acyl-carrier protein] isomerase: A9K65_000050; 3-hydroxyacyl-[acyl-carrier-protein] dehydratase: A9K65_022160.
8. trans-Hex-2-enoyl-[acp] <=> Hexanoyl-[acp]. Hexanoyl-[acp] + NAD+ <=> trans-Hex-2-enoyl-[acp] + NADH + H+ (R04955, EC 1.3.1.9). Catalysed by enoyl-[acyl-carrier protein] reductase I: A9K65_000060, A9K65_027740. Alternatively: Hexanoyl-[acp] + NADP+ <=> trans-Hex-2-enoyl-[acp] + NADPH + H+ (R04956, EC 1.3.1.10). Catalysed by enoyl-[acyl-carrier protein] reductase I: A9K65_000060, A9K65_027740.
9. Hexanoyl-[acp] + Malonyl-[acyl-carrier protein] => 3-Oxooctanoyl-[acp]. Hexanoyl-[acp] + Malonyl-[acyl-carrier protein] <=> 3-Oxooctanoyl-[acp] + CO2 + Acyl-carrier protein (R04957, EC 2.3.1.179, 2.3.1.41). Catalysed by 3-oxoacyl-[acyl-carrier-protein] synthase I: A9K65_000055, A9K65_033220; 3-oxoacyl-[acyl-carrier-protein] synthase II: A9K65_002840, A9K65_018465, A9K65_018470, A9K65_026115.
10. 3-Oxooctanoyl-[acp] <=> (3R)-3-Hydroxyoctanoyl-[acyl-carrier protein]. (3R)-3-Hydroxyoctanoyl-[acyl-carrier protein] + NADP+ <=> 3-Oxooctanoyl-[acp] + NADPH + H+ (R04536, EC 1.1.1.100). Catalysed by 3-oxoacyl-[acyl-carrier protein] reductase: A9K65_003250, A9K65_011040, fabG, A9K65_013350, A9K65_020595, A9K65_022865, A9K65_024345, A9K65_026125, A9K65_031615.
11. (3R)-3-Hydroxyoctanoyl-[acyl-carrier protein] <=> trans-Oct-2-enoyl-[acp]. (3R)-3-Hydroxyoctanoyl-[acyl-carrier protein] <=> trans-Oct-2-enoyl-[acp] + H2O (R04537, EC 4.2.1.59). Catalysed by 3-hydroxyacyl-[acyl-carrier protein] dehydratase / trans-2-decenoyl-[acyl-carrier protein] isomerase: A9K65_000050; 3-hydroxyacyl-[acyl-carrier-protein] dehydratase: A9K65_022160.
12. trans-Oct-2-enoyl-[acp] <=> Octanoyl-[acp]. Octanoyl-[acp] + NAD+ <=> trans-Oct-2-enoyl-[acp] + NADH + H+ (R04958, EC 1.3.1.9). Catalysed by enoyl-[acyl-carrier protein] reductase I: A9K65_000060, A9K65_027740. Alternatively: Octanoyl-[acp] + NADP+ <=> trans-Oct-2-enoyl-[acp] + NADPH + H+ (R04959, EC 1.3.1.10). Catalysed by enoyl-[acyl-carrier protein] reductase I: A9K65_000060, A9K65_027740.
13. Octanoyl-[acp] + Malonyl-[acyl-carrier protein] => 3-Oxodecanoyl-[acp]. Octanoyl-[acp] + Malonyl-[acyl-carrier protein] <=> 3-Oxodecanoyl-[acp] + CO2 + Acyl-carrier protein (R04960, EC 2.3.1.179, 2.3.1.41). Catalysed by 3-oxoacyl-[acyl-carrier-protein] synthase I: A9K65_000055, A9K65_033220; 3-oxoacyl-[acyl-carrier-protein] synthase II: A9K65_002840, A9K65_018465, A9K65_018470, A9K65_026115.
14. 3-Oxodecanoyl-[acp] <=> (3R)-3-Hydroxydecanoyl-[acyl-carrier protein]. (3R)-3-Hydroxydecanoyl-[acyl-carrier protein] + NADP+ <=> 3-Oxodecanoyl-[acp] + NADPH (R04534, EC 1.1.1.100). Catalysed by 3-oxoacyl-[acyl-carrier protein] reductase: A9K65_003250, A9K65_011040, fabG, A9K65_013350, A9K65_020595, A9K65_022865, A9K65_024345, A9K65_026125, A9K65_031615.
15. (3R)-3-Hydroxydecanoyl-[acyl-carrier protein] <=> trans-Dec-2-enoyl-[acp]. (3R)-3-Hydroxydecanoyl-[acyl-carrier protein] <=> trans-Dec-2-enoyl-[acp] + H2O (R04535, EC 4.2.1.59). Catalysed by 3-hydroxyacyl-[acyl-carrier protein] dehydratase / trans-2-decenoyl-[acyl-carrier protein] isomerase: A9K65_000050; 3-hydroxyacyl-[acyl-carrier-protein] dehydratase: A9K65_022160.
16. trans-Dec-2-enoyl-[acp] <=> Decanoyl-[acp]. Decanoyl-[acp] + NAD+ <=> trans-Dec-2-enoyl-[acp] + NADH + H+ (R04961, EC 1.3.1.9). Catalysed by enoyl-[acyl-carrier protein] reductase I: A9K65_000060, A9K65_027740. Alternatively: Decanoyl-[acp] + NADP+ <=> trans-Dec-2-enoyl-[acp] + NADPH + H+ (R04962, EC 1.3.1.10). Catalysed by enoyl-[acyl-carrier protein] reductase I: A9K65_000060, A9K65_027740.
17. Decanoyl-[acp] + Malonyl-[acyl-carrier protein] => 3-Oxododecanoyl-[acp]. Decanoyl-[acp] + Malonyl-[acyl-carrier protein] <=> 3-Oxododecanoyl-[acp] + CO2 + Acyl-carrier protein (R04963, EC 2.3.1.179, 2.3.1.41). Catalysed by 3-oxoacyl-[acyl-carrier-protein] synthase I: A9K65_000055, A9K65_033220; 3-oxoacyl-[acyl-carrier-protein] synthase II: A9K65_002840, A9K65_018465, A9K65_018470, A9K65_026115.
18. 3-Oxododecanoyl-[acp] <=> (3R)-3-Hydroxydodecanoyl-[acyl-carrier protein]. (3R)-3-Hydroxydodecanoyl-[acyl-carrier protein] + NADP+ <=> 3-Oxododecanoyl-[acp] + NADPH + H+ (R04964, EC 1.1.1.100). Catalysed by 3-oxoacyl-[acyl-carrier protein] reductase: A9K65_003250, A9K65_011040, fabG, A9K65_013350, A9K65_020595, A9K65_022865, A9K65_024345, A9K65_026125, A9K65_031615.
19. (3R)-3-Hydroxydodecanoyl-[acyl-carrier protein] <=> trans-Dodec-2-enoyl-[acp]. (3R)-3-Hydroxydodecanoyl-[acyl-carrier protein] <=> trans-Dodec-2-enoyl-[acp] + H2O (R04965, EC 4.2.1.59). Catalysed by 3-hydroxyacyl-[acyl-carrier protein] dehydratase / trans-2-decenoyl-[acyl-carrier protein] isomerase: A9K65_000050; 3-hydroxyacyl-[acyl-carrier-protein] dehydratase: A9K65_022160.
20. trans-Dodec-2-enoyl-[acp] <=> Dodecanoyl-[acyl-carrier protein]. Dodecanoyl-[acyl-carrier protein] + NAD+ <=> trans-Dodec-2-enoyl-[acp] + NADH + H+ (R04724, EC 1.3.1.9). Catalysed by enoyl-[acyl-carrier protein] reductase I: A9K65_000060, A9K65_027740. Alternatively: Dodecanoyl-[acyl-carrier protein] + NADP+ <=> trans-Dodec-2-enoyl-[acp] + NADPH + H+ (R04725, EC 1.3.1.10). Catalysed by enoyl-[acyl-carrier protein] reductase I: A9K65_000060, A9K65_027740.
21. Dodecanoyl-[acyl-carrier protein] + Malonyl-[acyl-carrier protein] => 3-Oxotetradecanoyl-[acp]. Dodecanoyl-[acyl-carrier protein] + Malonyl-[acyl-carrier protein] <=> 3-Oxotetradecanoyl-[acp] + CO2 + Acyl-carrier protein (R04726, EC 2.3.1.179, 2.3.1.41). Catalysed by 3-oxoacyl-[acyl-carrier-protein] synthase I: A9K65_000055, A9K65_033220; 3-oxoacyl-[acyl-carrier-protein] synthase II: A9K65_002840, A9K65_018465, A9K65_018470, A9K65_026115.
22. 3-Oxotetradecanoyl-[acp] <=> (3R)-3-Hydroxytetradecanoyl-[acyl-carrier protein]. (3R)-3-Hydroxytetradecanoyl-[acyl-carrier protein] + NADP+ <=> 3-Oxotetradecanoyl-[acp] + NADPH + H+ (R04566, EC 1.1.1.100). Catalysed by 3-oxoacyl-[acyl-carrier protein] reductase: A9K65_003250, A9K65_011040, fabG, A9K65_013350, A9K65_020595, A9K65_022865, A9K65_024345, A9K65_026125, A9K65_031615.
23. (3R)-3-Hydroxytetradecanoyl-[acyl-carrier protein] <=> trans-Tetradec-2-enoyl-[acp]. (3R)-3-Hydroxytetradecanoyl-[acyl-carrier protein] <=> trans-Tetradec-2-enoyl-[acp] + H2O (R04568, EC 4.2.1.59). Catalysed by 3-hydroxyacyl-[acyl-carrier protein] dehydratase / trans-2-decenoyl-[acyl-carrier protein] isomerase: A9K65_000050; 3-hydroxyacyl-[acyl-carrier-protein] dehydratase: A9K65_022160.
24. trans-Tetradec-2-enoyl-[acp] <=> Tetradecanoyl-[acp]. Tetradecanoyl-[acp] + NAD+ <=> trans-Tetradec-2-enoyl-[acp] + NADH + H+ (R04966, EC 1.3.1.9). Catalysed by enoyl-[acyl-carrier protein] reductase I: A9K65_000060, A9K65_027740. Alternatively: Tetradecanoyl-[acp] + NADP+ <=> trans-Tetradec-2-enoyl-[acp] + NADPH + H+ (R04967, EC 1.3.1.10). Catalysed by enoyl-[acyl-carrier protein] reductase I: A9K65_000060, A9K65_027740.
25. Tetradecanoyl-[acp] + Malonyl-[acyl-carrier protein] => 3-Oxohexadecanoyl-[acp]. Tetradecanoyl-[acp] + Malonyl-[acyl-carrier protein] <=> 3-Oxohexadecanoyl-[acp] + CO2 + Acyl-carrier protein (R04968, EC 2.3.1.179, 2.3.1.41). Catalysed by 3-oxoacyl-[acyl-carrier-protein] synthase I: A9K65_000055, A9K65_033220; 3-oxoacyl-[acyl-carrier-protein] synthase II: A9K65_002840, A9K65_018465, A9K65_018470, A9K65_026115.
26. 3-Oxohexadecanoyl-[acp] <=> (3R)-3-Hydroxypalmitoyl-[acyl-carrier protein]. (3R)-3-Hydroxypalmitoyl-[acyl-carrier protein] + NADP+ <=> 3-Oxohexadecanoyl-[acp] + NADPH + H+ (R04543, EC 1.1.1.100). Catalysed by 3-oxoacyl-[acyl-carrier protein] reductase: A9K65_003250, A9K65_011040, fabG, A9K65_013350, A9K65_020595, A9K65_022865, A9K65_024345, A9K65_026125, A9K65_031615.
27. (3R)-3-Hydroxypalmitoyl-[acyl-carrier protein] <=> trans-Hexadec-2-enoyl-[acp]. (3R)-3-Hydroxypalmitoyl-[acyl-carrier protein] <=> trans-Hexadec-2-enoyl-[acp] + H2O (R04544, EC 4.2.1.59). Catalysed by 3-hydroxyacyl-[acyl-carrier protein] dehydratase / trans-2-decenoyl-[acyl-carrier protein] isomerase: A9K65_000050; 3-hydroxyacyl-[acyl-carrier-protein] dehydratase: A9K65_022160.
28. trans-Hexadec-2-enoyl-[acp] <=> Hexadecanoyl-[acp]. Hexadecanoyl-[acp] + NAD+ <=> trans-Hexadec-2-enoyl-[acp] + NADH + H+ (R04969, EC 1.3.1.9). Catalysed by enoyl-[acyl-carrier protein] reductase I: A9K65_000060, A9K65_027740. Alternatively: Hexadecanoyl-[acp] + NADP+ <=> trans-Hexadec-2-enoyl-[acp] + NADPH + H+ (R04970, EC 1.3.1.10). Catalysed by enoyl-[acyl-carrier protein] reductase I: A9K65_000060, A9K65_027740.

Fatty acid biosynthesis, initiation (module M00082, complete in this genome):
1. Acetyl-CoA <=> Malonyl-CoA. ATP + Acetyl-CoA + HCO3- <=> ADP + Orthophosphate + Malonyl-CoA (R00742, EC 6.4.1.2). Catalysed by acetyl-CoA carboxylase, biotin carboxylase subunit: A9K65_019145, A9K65_029495; acetyl-CoA carboxylase carboxyl transferase subunit alpha: A9K65_007695; acetyl-CoA carboxylase carboxyl transferase subunit beta: A9K65_002270; acetyl-CoA carboxylase biotin carboxyl carrier protein: A9K65_019150, A9K65_029490.
2. Malonyl-CoA => Malonyl-[acyl-carrier protein]. Malonyl-CoA + Acyl-carrier protein <=> CoA + Malonyl-[acyl-carrier protein] (R01626, EC 2.3.1.39). Catalysed by [acyl-carrier-protein] S-malonyltransferase: A9K65_026130.
3. From the substrate of step 1: Acetyl-CoA => Acetyl-[acyl-carrier protein]. Reaction R01624. No gene is listed for this step.
4. Acetyl-[acyl-carrier protein] + Malonyl-[acyl-carrier protein] => Acetoacetyl-[acp]. Reaction R04355 (A9K65_000055, A9K65_033220, A9K65_002840, A9K65_018465, A9K65_018470, A9K65_026115), as in step 1 of module M00083.
- Alternative to steps 3-4: Acetyl-CoA + Malonyl-[acyl-carrier protein] => Acetoacetyl-[acp]. Acetyl-CoA + Malonyl-[acyl-carrier protein] <=> Acetoacetyl-[acp] + CoA + CO2 (R10707, EC 2.3.1.180). Catalysed by 3-oxoacyl-[acyl-carrier-protein] synthase III: A9K65_024630, A9K65_030300.

Further reactions:
- Hexadecanoic acid => Palmitoyl-CoA. ATP + Hexadecanoic acid + CoA <=> AMP + Palmitoyl-CoA + Diphosphate (R01280, EC 6.2.1.3). Catalysed by long-chain-fatty-acid---CoA ligase: A9K65_000575.
- Acyl-[acyl-carrier protein] + Malonyl-[acyl-carrier protein] => 3-Oxoacyl-[acyl-carrier protein]. Acyl-[acyl-carrier protein] + Malonyl-[acyl-carrier protein] <=> 3-Oxoacyl-[acyl-carrier protein] + CO2 + Acyl-carrier protein (R02768, EC 2.3.1.179, 2.3.1.41). Catalysed by 3-oxoacyl-[acyl-carrier-protein] synthase I: A9K65_000055, A9K65_033220; 3-oxoacyl-[acyl-carrier-protein] synthase II: A9K65_002840, A9K65_018465, A9K65_018470, A9K65_026115.
- 3-Oxoacyl-[acyl-carrier protein] <=> (3R)-3-Hydroxyacyl-[acyl-carrier protein]. (3R)-3-Hydroxyacyl-[acyl-carrier protein] + NADP+ <=> 3-Oxoacyl-[acyl-carrier protein] + NADPH + H+ (R02767, EC 1.1.1.100). Catalysed by 3-oxoacyl-[acyl-carrier protein] reductase: A9K65_003250, A9K65_011040, fabG, A9K65_013350, A9K65_020595, A9K65_022865, A9K65_024345, A9K65_026125, A9K65_031615.
- (3R)-3-Hydroxyacyl-[acyl-carrier protein] <=> trans-2,3-Dehydroacyl-[acyl-carrier protein]. (3R)-3-Hydroxyacyl-[acyl-carrier protein] <=> trans-2,3-Dehydroacyl-[acyl-carrier protein] + H2O (R10208, EC 4.2.1.59). Catalysed by 3-hydroxyacyl-[acyl-carrier protein] dehydratase / trans-2-decenoyl-[acyl-carrier protein] isomerase: A9K65_000050; 3-hydroxyacyl-[acyl-carrier-protein] dehydratase: A9K65_022160.
- trans-2,3-Dehydroacyl-[acyl-carrier protein] <=> Acyl-[acyl-carrier protein]. Acyl-[acyl-carrier protein] + NAD+ <=> trans-2,3-Dehydroacyl-[acyl-carrier protein] + NADH + H+ (R01403, EC 1.3.1.9). Catalysed by enoyl-[acyl-carrier protein] reductase I: A9K65_000060, A9K65_027740.
- trans-2,3-Dehydroacyl-[acyl-carrier protein] <=> Acyl-[acyl-carrier protein]. Acyl-[acyl-carrier protein] + NADP+ <=> trans-2,3-Dehydroacyl-[acyl-carrier protein] + NADPH + H+ (R01404, EC 1.3.1.10). Catalysed by enoyl-[acyl-carrier protein] reductase I: A9K65_000060, A9K65_027740.
- Hexadecanoyl-[acp] + Malonyl-[acyl-carrier protein] => 3-Oxostearoyl-[acp]. Hexadecanoyl-[acp] + Malonyl-[acyl-carrier protein] <=> 3-Oxostearoyl-[acp] + Acyl-carrier protein + CO2 (R07762, EC 2.3.1.179, 2.3.1.41). Catalysed by 3-oxoacyl-[acyl-carrier-protein] synthase I: A9K65_000055, A9K65_033220; 3-oxoacyl-[acyl-carrier-protein] synthase II: A9K65_002840, A9K65_018465, A9K65_018470, A9K65_026115.
- 3-Oxostearoyl-[acp] <=> (3R)-3-Hydroxyoctadecanoyl-[acyl-carrier protein]. 3-Oxostearoyl-[acp] + NADPH + H+ <=> (3R)-3-Hydroxyoctadecanoyl-[acyl-carrier protein] + NADP+ (R07763, EC 1.1.1.100). Catalysed by 3-oxoacyl-[acyl-carrier protein] reductase: A9K65_003250, A9K65_011040, fabG, A9K65_013350, A9K65_020595, A9K65_022865, A9K65_024345, A9K65_026125, A9K65_031615.
- (3R)-3-Hydroxyoctadecanoyl-[acyl-carrier protein] <=> (2E)-Octadecenoyl-[acp]. (3R)-3-Hydroxyoctadecanoyl-[acyl-carrier protein] <=> (2E)-Octadecenoyl-[acp] + H2O (R07764, EC 2.3.1.-, 4.2.1.-). Catalysed by 3-hydroxyacyl-[acyl-carrier-protein] dehydratase: A9K65_022160.
- (2E)-Octadecenoyl-[acp] <=> Octadecanoyl-[acyl-carrier protein]. (2E)-Octadecenoyl-[acp] + NADH + H+ <=> Octadecanoyl-[acyl-carrier protein] + NAD+ (R07765, EC 1.3.1.9). Catalysed by enoyl-[acyl-carrier protein] reductase I: A9K65_000060, A9K65_027740.
- trans-Dec-2-enoyl-[acp] <=> cis-Dec-3-enoyl-[acp] (R07639, EC 5.3.3.14). Catalysed by 3-hydroxyacyl-[acyl-carrier protein] dehydratase / trans-2-decenoyl-[acyl-carrier protein] isomerase: A9K65_000050.
- Long-chain fatty acid => Long-chain acyl-CoA. ATP + Long-chain fatty acid + CoA <=> AMP + Diphosphate + Long-chain acyl-CoA (R00390, EC 6.2.1.3). Catalysed by long-chain-fatty-acid---CoA ligase: A9K65_000575.

Other genes on the map:
- A9K65_026120: acyl carrier protein [K02078]

Compounds on the reference map, across all species:
Acetyl-CoA; Malonyl-CoA; Palmitoyl-CoA; Acyl-[acyl-carrier protein]; Acyl-carrier protein; Hexadecanoic acid; Malonate; Long-chain fatty acid; 3-Oxoacyl-[acyl-carrier protein]; trans-2,3-Dehydroacyl-[acyl-carrier protein]; (9Z)-Octadecenoic acid; Oleoyl-[acyl-carrier protein]; Malonyl-[acyl-carrier protein]; (3R)-3-Hydroxyacyl-[acyl-carrier protein]; Octadecanoic acid; Decanoic acid; Dodecanoic acid; Long-chain acyl-CoA; Acetyl-[acyl-carrier protein]; Octadecanoyl-[acyl-carrier protein]; cis-Dec-3-enoyl-[acp]; But-2-enoyl-[acyl-carrier protein]; (3R)-3-Hydroxybutanoyl-[acyl-carrier protein]; (3R)-3-Hydroxydecanoyl-[acyl-carrier protein]; (3R)-3-Hydroxyoctanoyl-[acyl-carrier protein]; (3R)-3-Hydroxypalmitoyl-[acyl-carrier protein]; (3R)-3-Hydroxytetradecanoyl-[acyl-carrier protein]; Dodecanoyl-[acyl-carrier protein]; Acetoacetyl-[acp]; Butyryl-[acp]; 3-Oxohexanoyl-[acp]; (3R)-3-Hydroxyhexanoyl-[acyl-carrier protein]; trans-Hex-2-enoyl-[acp]; Hexanoyl-[acp]; 3-Oxooctanoyl-[acp]; trans-Oct-2-enoyl-[acp]; Octanoyl-[acp]; 3-Oxodecanoyl-[acp]; trans-Dec-2-enoyl-[acp]; Decanoyl-[acp]; 3-Oxododecanoyl-[acp]; (3R)-3-Hydroxydodecanoyl-[acyl-carrier protein]; trans-Dodec-2-enoyl-[acp]; 3-Oxotetradecanoyl-[acp]; trans-Tetradec-2-enoyl-[acp]; Tetradecanoyl-[acp]; 3-Oxohexadecanoyl-[acp]; trans-Hexadec-2-enoyl-[acp]; Hexadecanoyl-[acp]; Octanoic acid; Tetradecanoic acid; (9Z)-Hexadecenoic acid; 3-Oxostearoyl-[acp]; (3R)-3-Hydroxyoctadecanoyl-[acyl-carrier protein]; (2E)-Octadecenoyl-[acp]; Hexadecenoyl-[acyl-carrier protein]; Long-chain acyl-[acyl-carrier protein]; n-7 Unsaturated acyl-[acyl-carrier protein]

Modules complete in this genome:
- beta-Oxidation, acyl-CoA synthesis (M00086)
- Fatty acid biosynthesis, initiation (M00082)
- Fatty acid biosynthesis, elongation (M00083)

Related pathways:
- Citrate cycle (TCA cycle); Fatty acid degradation; Mycolic acid biosynthesis; beta-Alanine metabolism; Glycerolipid metabolism; Glycerophospholipid metabolism; Pyruvate metabolism; Lipoic acid metabolism
